Cagra.1968s0069 targets
Capsella grandiflora, PlantRegMap

Method: promoter motif matches that lie in conserved elements or pass the FunTFBS conservation filter

Targets with a functional binding site (FunTFBS) (84):
Cagra.0096s0032, Cagra.0133s0028, Cagra.0154s0027, Cagra.0157s0002, Cagra.0167s0012, Cagra.0202s0026, Cagra.0239s0052, Cagra.0342s0005, Cagra.0380s0024, Cagra.0381s0011, Cagra.0410s0004, Cagra.0417s0012, Cagra.0542s0044, Cagra.0562s0001, Cagra.0570s0025, Cagra.0612s0088, Cagra.0635s0032, Cagra.0684s0015, Cagra.0698s0017, Cagra.0736s0029, Cagra.0804s0004, Cagra.0891s0038, Cagra.0891s0039, Cagra.0906s0015, Cagra.1013s0042,
Cagra.10175s0001, Cagra.1080s0020, Cagra.1085s0020, Cagra.1085s0079, Cagra.1157s0030, Cagra.1225s0122, Cagra.12696s0005, Cagra.1365s0048, Cagra.13768s0011, Cagra.14982s0006, Cagra.1504s0022, Cagra.1517s0023, Cagra.16217s0001, Cagra.1655s0010, Cagra.1670s0002, Cagra.1671s0216, Cagra.1671s0217, Cagra.1695s0022, Cagra.1822s0006, Cagra.1822s0057, Cagra.1889s0018, Cagra.1952s0031, Cagra.1961s0014, Cagra.1961s0048, Cagra.1968s0079,
Cagra.2117s0023, Cagra.2186s0002, Cagra.2235s0034, Cagra.2236s0010, Cagra.2346s0018, Cagra.2381s0003, Cagra.2381s0004, Cagra.2387s0002, Cagra.2471s0024, Cagra.2636s0016, Cagra.3126s0020, Cagra.3262s0021, Cagra.3373s0041, Cagra.3528s0007, Cagra.3628s0007, Cagra.3745s0010, Cagra.3745s0011, Cagra.4003s0047, Cagra.4195s0003, Cagra.4237s0006, Cagra.4268s0011, Cagra.5341s0005, Cagra.5557s0005, Cagra.6197s0020, Cagra.6845s0053,
Cagra.6857s0003, Cagra.7053s0023, Cagra.7094s0022, Cagra.7865s0024, Cagra.8005s0006, Cagra.8563s0002, Cagra.8632s0018, Cagra.9757s0004, Cagra.9801s0021

Targets with a motif in a conserved element (296):
Cagra.0342s0058, Cagra.5742s0009, Cagra.7308s0001, Cagra.1671s0275, Cagra.1561s0003, Cagra.0716s0003, Cagra.1655s0047, Cagra.0686s0076, Cagra.0050s0047, Cagra.0716s0010, Cagra.23907s0011, Cagra.1305s0022, Cagra.3132s0024, Cagra.0562s0009, Cagra.1194s0074, Cagra.2897s0008, Cagra.1744s0020, Cagra.0265s0001, Cagra.0026s0001, Cagra.4031s0036, Cagra.0248s0035, Cagra.0005s0003, Cagra.2515s0048, Cagra.2848s0088, Cagra.3997s0001,
Cagra.1757s0017, Cagra.1561s0004, Cagra.4111s0008, Cagra.0824s0092, Cagra.1968s0141, Cagra.2238s0077, Cagra.2471s0030, Cagra.0716s0019, Cagra.1671s0020, Cagra.1986s0002, Cagra.4764s0001, Cagra.8452s0002, Cagra.3822s0002, Cagra.1642s0029, Cagra.3517s0004, Cagra.1194s0067, Cagra.4396s0044, Cagra.2098s0076, Cagra.3527s0035, Cagra.1671s0297, Cagra.2236s0040, Cagra.4237s0018, Cagra.0086s0045, Cagra.5647s0004, Cagra.1629s0013,
Cagra.6133s0032, Cagra.0612s0065, Cagra.0844s0017, Cagra.0664s0022, Cagra.0691s0003, Cagra.0551s0011, Cagra.2369s0003, Cagra.0288s0009, Cagra.1671s0039, Cagra.0268s0020, Cagra.1618s0002, Cagra.4138s0003, Cagra.3542s0009, Cagra.2175s0043, Cagra.0495s0028, Cagra.5961s0006, Cagra.4396s0053, Cagra.1777s0011, Cagra.8209s0005, Cagra.0891s0018, Cagra.1681s0011, Cagra.1681s0012, Cagra.0503s0007, Cagra.3976s0003, Cagra.6414s0003,
Cagra.0568s0116, Cagra.4395s0155, Cagra.1642s0052, Cagra.3793s0012, Cagra.1393s0001, Cagra.0381s0004, Cagra.2515s0056, Cagra.0316s0084, Cagra.15158s0002, Cagra.0799s0060, Cagra.23907s0012, Cagra.2098s0055, Cagra.0255s0024, Cagra.2346s0024, Cagra.3132s0025, Cagra.0686s0075, Cagra.4237s0016, Cagra.0316s0075, Cagra.0043s0004, Cagra.2625s0005, Cagra.0077s0004, Cagra.22718s0001, Cagra.3373s0043, Cagra.1629s0063, Cagra.0084s0082,
Cagra.0578s0046, Cagra.1398s0043, Cagra.0342s0048, Cagra.2481s0008, Cagra.0946s0024, Cagra.0635s0030, Cagra.3696s0014, Cagra.0380s0042, Cagra.0664s0021, Cagra.0716s0088, Cagra.4093s0019, Cagra.6034s0002, Cagra.2897s0006, Cagra.10840s0006, Cagra.0891s0019, Cagra.0402s0038, Cagra.1361s0021, Cagra.1365s0113, Cagra.21079s0002, Cagra.1757s0006, Cagra.14503s0007, Cagra.0248s0025, Cagra.0751s0023, Cagra.1136s0013, Cagra.1968s0128,
Cagra.0096s0024, Cagra.9729s0001, Cagra.2238s0067, Cagra.0402s0078, Cagra.6011s0011, Cagra.0228s0010, Cagra.4170s0002, Cagra.0605s0043, Cagra.24395s0002, Cagra.2374s0065, Cagra.0316s0030, Cagra.2145s0001, Cagra.23907s0015, Cagra.2315s0006, Cagra.1043s0017, Cagra.5059s0009, Cagra.2145s0002, Cagra.2584s0003, Cagra.5588s0003, Cagra.0799s0094, Cagra.2236s0027, Cagra.1383s0010, Cagra.0202s0003, Cagra.0389s0001, Cagra.1305s0012,
Cagra.6034s0001, Cagra.0007s0086, Cagra.6160s0037, Cagra.1618s0003, Cagra.0751s0012, Cagra.1535s0005, Cagra.3793s0015, Cagra.9568s0007, Cagra.0712s0005, Cagra.0007s0036, Cagra.0084s0033, Cagra.1085s0024, Cagra.0596s0019, Cagra.0380s0030, Cagra.16630s0008, Cagra.1695s0001, Cagra.2460s0050, Cagra.0562s0052, Cagra.3807s0056, Cagra.2692s0024, Cagra.5120s0015, Cagra.10427s0001, Cagra.0909s0030, Cagra.1372s0003, Cagra.1393s0007,
Cagra.0301s0042, Cagra.0753s0013, Cagra.0897s0043, Cagra.2238s0068, Cagra.4006s0020, Cagra.0914s0003, Cagra.6594s0011, Cagra.1268s0020, Cagra.4902s0005, Cagra.0026s0049, Cagra.14982s0007, Cagra.1136s0012, Cagra.0007s0068, Cagra.5070s0022, Cagra.0534s0021, Cagra.0090s0023, Cagra.0003s0025, Cagra.1995s0006, Cagra.2197s0014, Cagra.1225s0045, Cagra.13768s0014, Cagra.4326s0006, Cagra.1671s0036, Cagra.0736s0021, Cagra.0434s0040,
Cagra.1361s0002, Cagra.1822s0062, Cagra.5588s0005, Cagra.0202s0043, Cagra.2515s0057, Cagra.0495s0061, Cagra.3694s0001, Cagra.1655s0065, Cagra.0005s0004, Cagra.0117s0013, Cagra.1393s0002, Cagra.0228s0016, Cagra.11017s0002, Cagra.0068s0005, Cagra.1561s0018, Cagra.0090s0014, Cagra.5641s0006, Cagra.1772s0025, Cagra.1884s0011, Cagra.0104s0024, Cagra.4237s0017, Cagra.0154s0025, Cagra.1365s0077, Cagra.16943s0002, Cagra.0578s0085,
Cagra.4395s0047, Cagra.1742s0051, Cagra.0205s0004, Cagra.1961s0052, Cagra.2848s0042, Cagra.0664s0006, Cagra.3356s0044, Cagra.2991s0047, Cagra.1960s0008, Cagra.0799s0079, Cagra.8005s0020, Cagra.0026s0047, Cagra.1383s0030, Cagra.19594s0003, Cagra.18223s0002, Cagra.12117s0009, Cagra.0404s0013, Cagra.4326s0007, Cagra.1742s0009, Cagra.0147s0032, Cagra.0534s0016, Cagra.0007s0015, Cagra.0255s0035, Cagra.1659s0004, Cagra.0799s0086,
Cagra.0605s0044, Cagra.1504s0047, Cagra.3501s0162, Cagra.0068s0011, Cagra.4396s0068, Cagra.8452s0001, Cagra.3474s0005, Cagra.4222s0015, Cagra.0753s0036, Cagra.2306s0019, Cagra.10427s0016, Cagra.0448s0039, Cagra.0799s0059, Cagra.5447s0007, Cagra.0568s0162, Cagra.7526s0023, Cagra.7354s0008, Cagra.0812s0030, Cagra.6943s0013, Cagra.1336s0009, Cagra.1777s0003, Cagra.2622s0001, Cagra.1671s0051, Cagra.0450s0021, Cagra.4031s0049,
Cagra.1225s0044, Cagra.1415s0012, Cagra.11546s0004, Cagra.4698s0001, Cagra.0068s0010, Cagra.4456s0003, Cagra.0917s0055, Cagra.4247s0010, Cagra.0345s0007, Cagra.4396s0017, Cagra.21986s0006, Cagra.3821s0002, Cagra.0077s0001, Cagra.0612s0024, Cagra.3375s0001, Cagra.1822s0005, Cagra.1268s0004, Cagra.1968s0092, Cagra.13424s0003, Cagra.2240s0018, Cagra.3262s0010
